L-methionine biosynthesis via de novo pathway in Streptomyces himalayensis subsp. aureolus

Class: Amino-acid biosynthesis. Proteins placed by automatic annotation (unreviewed entries).

Sub-pathway: L-homoserine from L-aspartate
Step 1 of 3: aspartate kinase (EC 2.7.2.4). Genes: H1V43_36155 (A0A7W2HK91)
  L-aspartate + ATP = 4-phospho-L-aspartate + ADP [RHEA:23776]
Step 2 of 3: aspartate-semialdehyde dehydrogenase (EC 1.2.1.11). Genes: asd (H1V43_10350, A0A7W2HFL2), asd (H1V43_36150, A0A7W2HK01)
  L-aspartate 4-semialdehyde + phosphate + NADP(+) = 4-phospho-L-aspartate + NADPH + H(+) [RHEA:24284]
Step 3 of 3: homoserine dehydrogenase (EC 1.1.1.3). Genes: H1V43_14650 (A0A7W2D0N7)
  L-homoserine + NAD(+) = L-aspartate 4-semialdehyde + NADH + H(+) [RHEA:15757]
  L-homoserine + NADP(+) = L-aspartate 4-semialdehyde + NADPH + H(+) [RHEA:15761]

Sub-pathway: L-methionine from L-homocysteine (MetH route)
Step 1 of 1: methionine synthase (EC 2.1.1.13). Genes: metH (H1V43_14550, A0A7W2D0Q7)
  (6S)-5-methyl-5,6,7,8-tetrahydrofolate + L-homocysteine = (6S)-5,6,7,8-tetrahydrofolate + L-methionine [RHEA:11172]
